Lipid metabolism > glycerolipid biosynthesis > triacylglycerol > acyl-CoA:diacylglycerol acyltransferase activities > acyl-CoA:diacylglycerol acyltransferase (DGAT2)
Acer truncatum, MapMan bin assignment (PLAZA 5.0)

Identifier: 5.2.3.1.2
Parent bin: Lipid metabolism > glycerolipid biosynthesis > triacylglycerol > acyl-CoA:diacylglycerol acyltransferase activities

Genes assigned to this bin (3):
- Atru.chr10.2124
- Atru.chr3.20
- Atru.chr3.90
